Organism: Microbacterium lemovicicum. Proteins placed by automatic annotation (unreviewed entries).

Sub-pathway: D-fructose 6-phosphate from N-acetylneuraminate
Step 5 of 5: glucosamine-6-phosphate deaminase (EC 3.5.99.6). Genes: nagB (CVS47_00647, A0A3Q9IXY4)
  alpha-D-glucosamine 6-phosphate + H2O = beta-D-fructose 6-phosphate + NH4(+) [RHEA:12172]

Pathway: N-acetylneuraminate degradation (amino-sugar metabolism) in Microbacterium lemovicicum.
